# LOC103830925 targets

Organism: Brassica rapa
Source: PlantRegMap
Method: promoter motif matches that lie in conserved elements or pass the FunTFBS conservation filter

Targets with a functional binding site (FunTFBS) (110):
LOC103871698, LOC103845595, LOC103866099, LOC103831415, LOC103842225, LOC103849708, LOC103873824, LOC103844505, LOC103853535, LOC103872366, LOC103828792, LOC103846662, LOC103856623, LOC103850218, LOC103872732, LOC103831371, LOC103831072, LOC103828178, LOC103848955, LOC103875037, LOC103834027, LOC103874418, LOC103867066, LOC103853318, LOC103863996,
LOC103842936, LOC103855549, LOC103872279, LOC103828300, LOC103836100, LOC103859513, LOC103829067, LOC103828733, LOC103838835, LOC103828016, LOC103871457, LOC103844355, MIR5716, LOC103828060, LOC103839777, LOC103867962, LOC103868887, LOC103869882, LOC103843654, LOC103841443, LOC103862374, LOC103872364, LOC103870083, LOC103864532, LOC103838063,
LOC103857907, LOC103849800, LOC103846108, LOC103857501, LOC103827767, LOC103866202, LOC103867055, LOC103829614, LOC103863222, LOC103846661, LOC103847372, LOC103873076, LOC103835114, LOC103838055, LOC103866510, LOC103860285, LOC103845515, LOC103873783, LOC103827724, LOC103868244, LOC103872352, LOC103833876, LOC103839458, LOC103835037, LOC103836552,
LOC103853483, LOC103851098, LOC103867842, LOC103854176, LOC103840650, LOC103838117, LOC103859874, LOC103860739, LOC103827623, LOC103869677, LOC103829495, LOC103857603, LOC103840595, LOC103853900, LOC103848149, LOC103832127, LOC103843729, LOC103840940, LOC103874219, LOC103845815, LOC103862401, LOC103873647, LOC103833355, LOC103840741, LOC103840362,
LOC103847184, LOC103845990, LOC103849656, LOC103863023, LOC103849502, LOC103827836, LOC103837600, LOC103850347, LOC103828868, LOC103869370

Targets with a motif in a conserved element (679):
LOC103249152, LOC103827554, LOC103827620, LOC103827621, LOC103827633, LOC103827700, LOC103827781, LOC103827791, LOC103827996, LOC103828084, LOC103828105, LOC103828147, LOC103828148, LOC103828251, LOC103828263, LOC103828365, LOC103828609, LOC103828626, LOC103828949, LOC103828972, LOC103829002, LOC103829068, LOC103829085, LOC103829087, LOC103829216,
LOC103829382, LOC103829416, LOC103829430, LOC103829551, LOC103829563, LOC103829633, LOC103829751, LOC103829939, LOC103830057, LOC103830114, LOC103830123, LOC103830257, LOC103830262, LOC103830370, LOC103830447, LOC103830503, LOC103830533, LOC103830698, LOC103830702, LOC103830854, LOC103830877, LOC103830921, LOC103830933, LOC103831148, LOC103831166,
LOC103831196, LOC103831254, LOC103831262, LOC103831298, LOC103831324, LOC103831331, LOC103831338, LOC103831359, LOC103831594, LOC103831595, LOC103831627, LOC103831824, LOC103831842, LOC103831862, LOC103831879, LOC103831995, LOC103832140, LOC103832428, LOC103832472, LOC103832503, LOC103832506, LOC103832607, LOC103832872, LOC103832964, LOC103833057,
LOC103833101, LOC103833189, LOC103833501, LOC103833548, LOC103833623, LOC103833874, LOC103833985, LOC103834023, LOC103834080, LOC103834155, LOC103834203, LOC103834225, LOC103834244, LOC103834300, LOC103834356, LOC103834467, LOC103834501, LOC103834507, LOC103834591, LOC103834663, LOC103834698, LOC103834719, LOC103834815, LOC103834906, LOC103834950,
LOC103835060, LOC103835087, LOC103835095, LOC103835126, LOC103835148, LOC103835232, LOC103835301, LOC103835362, LOC103835395, LOC103835593, LOC103835742, LOC103835769, LOC103835784, LOC103835806, LOC103835885, LOC103835980, LOC103836032, LOC103836035, LOC103836060, LOC103836090, LOC103836263, LOC103836305, LOC103836337, LOC103836338, LOC103836365,
LOC103836404, LOC103836463, LOC103836496, LOC103836524, LOC103836591, LOC103836603, LOC103836607, LOC103836608, LOC103836884, LOC103836943, LOC103837006, LOC103837050, LOC103837129, LOC103837314, LOC103837398, LOC103837469, LOC103837642, LOC103837691, LOC103837726, LOC103837999, LOC103838053, LOC103838054, LOC103838114, LOC103838307, LOC103838354,
LOC103838374, LOC103838502, LOC103838602, LOC103838611, LOC103838730, LOC103838834, LOC103839230, LOC103839398, LOC103839401, LOC103839434, LOC103839628, LOC103839656, LOC103839840, LOC103840054, LOC103840172, LOC103840272, LOC103840375, LOC103840393, LOC103840404, LOC103840431, LOC103840515, LOC103840736, LOC103840915, LOC103840934, LOC103840941,
LOC103840993, LOC103841009, LOC103841027, LOC103841117, LOC103841145, LOC103841243, LOC103841290, LOC103841365, LOC103841396, LOC103841545, LOC103841862, LOC103841956, LOC103842063, LOC103842070, LOC103842075, LOC103842145, LOC103842217, LOC103842512, LOC103842518, LOC103842552, LOC103842680, LOC103842754, LOC103842882, LOC103842899, LOC103842941,
LOC103843014, LOC103843112, LOC103843206, LOC103843220, LOC103843260, LOC103843289, LOC103843331, LOC103843413, LOC103843430, LOC103843480, LOC103843702, LOC103843814, LOC103843821, LOC103843873, LOC103843944, LOC103844032, LOC103844083, LOC103844095, LOC103844284, LOC103844292, LOC103844312, LOC103844330, LOC103844512, LOC103844535, LOC103844581,
LOC103844673, LOC103844704, LOC103844819, LOC103844864, LOC103844906, LOC103844917, LOC103844935, LOC103844936, LOC103844938, LOC103844945, LOC103844949, LOC103845076, LOC103845087, LOC103845094, LOC103845137, LOC103845205, LOC103845459, LOC103845563, LOC103845596, LOC103845712, LOC103845734, LOC103845799, LOC103845831, LOC103846321, LOC103846348,
LOC103846349, LOC103846448, LOC103846526, LOC103846582, LOC103846583, LOC103846603, LOC103846627, LOC103846647, LOC103846708, LOC103846759, LOC103846782, LOC103846797, LOC103846799, LOC103846819, LOC103846820, LOC103846941, LOC103847170, LOC103847224, LOC103847336, LOC103847364, LOC103847419, LOC103847423, LOC103847474, LOC103847664, LOC103847707,
LOC103848347, LOC103848854, LOC103848856, LOC103848915, LOC103848989, LOC103849000, LOC103849096, LOC103849190, LOC103849290, LOC103849347, LOC103849368, LOC103849384, LOC103849453, LOC103849530, LOC103849750, LOC103849820, LOC103850004, LOC103850122, LOC103850141, LOC103850247, LOC103850341, LOC103850360, LOC103850502, LOC103850518, LOC103850604,
LOC103850655, LOC103850816, LOC103850905, LOC103851109, LOC103851128, LOC103851221, LOC103851284, LOC103851301, LOC103851342, LOC103851352, LOC103851393, LOC103851501, LOC103851602, LOC103851692, LOC103851711, LOC103851725, LOC103851746, LOC103851797, LOC103851821, LOC103851943, LOC103852024, LOC103852040, LOC103852176, LOC103852187, LOC103852213,
LOC103852231, LOC103852260, LOC103852363, LOC103852365, LOC103852385, LOC103852413, LOC103852468, LOC103852480, LOC103852539, LOC103852594, LOC103852605, LOC103852642, LOC103852676, LOC103852866, LOC103853029, LOC103853089, LOC103853103, LOC103853105, LOC103853106, LOC103853200, LOC103853258, LOC103853465, LOC103853484, LOC103853495, LOC103853523,
LOC103853546, LOC103853557, LOC103853567, LOC103853568, LOC103853570, LOC103853662, LOC103853807, LOC103853899, LOC103853965, LOC103854038, LOC103854122, LOC103854178, LOC103854247, LOC103854274, LOC103854277, LOC103854284, LOC103854341, LOC103854361, LOC103854399, LOC103854576, LOC103854772, LOC103854777, LOC103854941, LOC103855005, LOC103855172,
LOC103855176, LOC103855223, LOC103855236, LOC103855637, LOC103855681, LOC103855810, LOC103855817, LOC103855818, LOC103855861, LOC103856010, LOC103856084, LOC103856090, LOC103856094, LOC103856133, LOC103856136, LOC103856395, LOC103856447, LOC103856475, LOC103856561, LOC103856573, LOC103856651, LOC103856695, LOC103856716, LOC103856724, LOC103856769,
LOC103856919, LOC103856961, LOC103856985, LOC103856986, LOC103857111, LOC103857188, LOC103857329, LOC103857396, LOC103857573, LOC103857633, LOC103857638, LOC103857654, LOC103857743, LOC103857816, LOC103857851, LOC103857958, LOC103858109, LOC103858126, LOC103858143, LOC103858197, LOC103858198, LOC103858258, LOC103858370, LOC103858645, LOC103858712,
LOC103858717, LOC103858851, LOC103858868, LOC103858871, LOC103858950, LOC103858966, LOC103858994, LOC103859140, LOC103859229, LOC103859231, LOC103859247, LOC103859249, LOC103859338, LOC103859377, LOC103859410, LOC103859411, LOC103859416, LOC103859505, LOC103859545, LOC103859577, LOC103859579, LOC103859616, LOC103859629, LOC103859631, LOC103859714,
LOC103860268, LOC103860277, LOC103860372, LOC103860431, LOC103860477, LOC103860520, LOC103860532, LOC103860585, LOC103860589, LOC103860593, LOC103860604, LOC103860664, LOC103860730, LOC103860746, LOC103860851, LOC103860945, LOC103861034, LOC103861274, LOC103861312, LOC103861405, LOC103861467, LOC103861628, LOC103861645, LOC103861769, LOC103861803,
LOC103861847, LOC103861850, LOC103861877, LOC103861883, LOC103861966, LOC103861995, LOC103862209, LOC103862294, LOC103862413, LOC103862751, LOC103862765, LOC103862783, LOC103862816, LOC103862826, LOC103862903, LOC103862926, LOC103863051, LOC103863082, LOC103863265, LOC103863287, LOC103863435, LOC103863470, LOC103863500, LOC103863533, LOC103863619,
LOC103863730, LOC103863905, LOC103863965, LOC103864091, LOC103864263, LOC103864276, LOC103864279, LOC103864298, LOC103864317, LOC103864319, LOC103864364, LOC103864371, LOC103864380, LOC103864393, LOC103864471, LOC103864498, LOC103864551, LOC103864713, LOC103864767, LOC103864800, LOC103864815, LOC103864833, LOC103864846, LOC103864879, LOC103865032,
LOC103865039, LOC103865065, LOC103865312, LOC103865365, LOC103865523, LOC103865547, LOC103865591, LOC103865633, LOC103865700, LOC103865737, LOC103865766, LOC103865808, LOC103865845, LOC103865846, LOC103865910, LOC103865953, LOC103865993, LOC103866068, LOC103866196, LOC103866208, LOC103866253, LOC103866379, LOC103866431, LOC103866452, LOC103866486,
LOC103866549, LOC103866582, LOC103866583, LOC103866965, LOC103866985, LOC103867126, LOC103867267, LOC103867353, LOC103867441, LOC103867442, LOC103867539, LOC103867540, LOC103867565, LOC103867626, LOC103867627, LOC103867629, LOC103867721, LOC103867906, LOC103868095, LOC103868118, LOC103868119, LOC103868182, LOC103868202, LOC103868317, LOC103868577,
LOC103868660, LOC103868662, LOC103868738, LOC103868838, LOC103868892, LOC103869008, LOC103869101, LOC103869167, LOC103869169, LOC103869313, LOC103869465, LOC103869467, LOC103869529, LOC103869660, LOC103869858, LOC103869873, LOC103870041, LOC103870089, LOC103870194, LOC103870218, LOC103870233, LOC103870283, LOC103870340, LOC103870499, LOC103870547,
LOC103870626, LOC103870639, LOC103870656, LOC103870658, LOC103870724, LOC103870840, LOC103870861, LOC103870902, LOC103871184, LOC103871219, LOC103871332, LOC103871336, LOC103871499, LOC103871586, LOC103871649, LOC103871751, LOC103871767, LOC103871780, LOC103871963, LOC103871964, LOC103871968, LOC103871999, LOC103872168, LOC103872242, LOC103872275,
LOC103872445, LOC103872461, LOC103872539, LOC103872593, LOC103872740, LOC103872763, LOC103872764, LOC103872792, LOC103872797, LOC103872798, LOC103872846, LOC103872877, LOC103872932, LOC103872946, LOC103872950, LOC103873018, LOC103873296, LOC103873382, LOC103873459, LOC103873494, LOC103873891, LOC103873892, LOC103873962, LOC103873979, LOC103874004,
LOC103874013, LOC103874014, LOC103874094, LOC103874341, LOC103874408, LOC103874585, LOC103874639, LOC103874784, LOC103874817, LOC103874822, LOC103874869, LOC103874953, LOC103874971, LOC103875055, LOC103875201, LOC103875203, LOC103875250, LOC103875368, LOC103875382, LOC103875404, TRNAC-GCA, TRNAD-GUC, TRNAH-GUG, TRNAN-GUU, TRNAP-UGG,
TRNAS-GCU, TRNAT-UGU, TRNAV-AAC, TRNAY-GUA

Product: cyclic dof factor 5
